MapMan bin: Protein biosynthesis > organelle machinery > mitochondrial ribosome > large ribosomal subunit proteome > component mtRPL23
Species: Magnolia biondii
Database: MapMan bin assignment (PLAZA 5.0)
Identifier: 17.7.1.1.22
Parent bin: Protein biosynthesis > organelle machinery > mitochondrial ribosome > large ribosomal subunit proteome

Genes assigned to this bin (1):
- MBI05_g19353_MAGBIO
